ethanol degradation III in Paragemmobacter aquarius
Subsystem of Gemmobacter-aquarius (paromita98/RECONSTRUCTION-OF-GENOME-SCALE-METABOLIC-MODEL), a genome-scale metabolic model of Paragemmobacter aquarius. It holds 26 reactions and 15 genes.

1. 2,5-dioxopentanoate:NADP+ 5-oxidoreductase, EC 1.2.1.3, 1.1.1.70
   H2O + NADP + 2,5-Dioxopentanoate <=> 2 H+ + 2-Oxoglutarate + NADPH  (cytosol)
   Genes: NZ_CP028918_1_1433937_1432510 or NZ_CP028918_1_2025746_2024340 or NZ_CP028918_1_2453736_2452306 or NZ_CP028918_1_3376323_3377738 or NZ_CP028918_1_498098_499525 or NZ_CP028918_1_542245_540866 or NZ_CP028918_1_722600_724018
   KEGG R00264; MetaNetX MNXR106443

2. Acetaldehyde:NAD+ oxidoreductase, EC 1.2.1.3, 1.1.1.70
   H2O + NAD + Acetaldehyde => 2 H+ + NADH + Acetate  (cytosol)
   Genes: NZ_CP028918_1_1433937_1432510 or NZ_CP028918_1_2025746_2024340 or NZ_CP028918_1_2453757_2452324 or NZ_CP028918_1_3376323_3377738 or NZ_CP028918_1_498095_499534 or NZ_CP028918_1_542245_540866 or NZ_CP028918_1_722576_724012
   KEGG R00710; MetaNetX MNXR95749

3. Acetate:CoA ligase (AMP-forming), EC 6.2.1.1
   ATP + CoA + Acetate => PPi + H+ + AMP + Acetyl-CoA  (cytosol)
   Genes: NZ_CP028918_1_2774132_2775970 or NZ_CP028918_1_3220655_3218724
   KEGG R00235; MetaNetX MNXR95413

4. ATP:acetate adenylyltransferase, EC 6.2.1.1
   ATP + Acetate => PPi + Acetyl adenylate  (cytosol)
   Genes: NZ_CP028918_1_2774132_2775970 or NZ_CP028918_1_3220655_3218724
   KEGG R00316; MetaNetX MNXR105307

5. acetyl adenylate:CoA acetyltransferase, EC 6.2.1.1
   CoA + Acetyl adenylate => H+ + AMP + Acetyl-CoA  (cytosol)
   Genes: NZ_CP028918_1_2774132_2775970 or NZ_CP028918_1_3220655_3218724
   KEGG R00236; MetaNetX MNXR105304

6. 3-aminopropanal:NAD+ oxidoreductase, EC 1.2.1.19, 1.5.1.35
   2 H+ + NADH + beta-Alanine <=> H2O + NAD + 3-Aminopropanal  (cytosol)
   Genes: NZ_CP028918_1_1433937_1432510 or NZ_CP028918_1_2025746_2024340 or NZ_CP028918_1_2453757_2452324 or NZ_CP028918_1_3376323_3377738 or NZ_CP028918_1_498095_499534 or NZ_CP028918_1_542245_540866 or NZ_CP028918_1_722576_724012
   KEGG R00904; MetaNetX MNXR95748

7. D-Glyceraldehyde:NAD+ oxidoreductase, EC 1.2.1.3, 1.1.1.70
   H2O + NAD + D-Glyceraldehyde => 2 H+ + NADH + Glycerate  (cytosol)
   Genes: NZ_CP028918_1_2025746_2024340 or NZ_CP028918_1_2453757_2452324 or NZ_CP028918_1_3376323_3377738 or NZ_CP028918_1_498095_499534 or NZ_CP028918_1_542245_540866 or NZ_CP028918_1_722600_724018
   KEGG R01752; MetaNetX MNXR100310

8. 4-Aminobutyraldehyde:NAD+ oxidoreductase, EC 1.2.1.3, 1.1.1.70
   H2O + NADP + 4-Aminobutanal => 2 H+ + NADPH + GABA  (cytosol)
   Genes: NZ_CP028918_1_2025746_2024340 or NZ_CP028918_1_2453757_2452324 or NZ_CP028918_1_3376323_3377738 or NZ_CP028918_1_498095_499534 or NZ_CP028918_1_542245_540866 or NZ_CP028918_1_722600_724018
   KEGG R01986; MetaNetX MNXR94991

9. 4-aminobutanal:NAD+ 1-oxidoreductase, EC 1.2.1.19, 1.5.1.35
   H2O + NAD + 4-Aminobutanal => 2 H+ + NADH + GABA  (cytosol)
   Genes: NZ_CP028918_1_1433937_1432510 or NZ_CP028918_1_2025746_2024340 or NZ_CP028918_1_2453757_2452324 or NZ_CP028918_1_3376323_3377738 or NZ_CP028918_1_498095_499534 or NZ_CP028918_1_542245_540866 or NZ_CP028918_1_722600_724018
   KEGG R02549; MetaNetX MNXR95191

10. Indole-3-acetaldehyde:NAD+ oxidoreductase, EC 1.2.1.3, 1.1.1.70
   H2O + NAD + Indoleacetaldehyde <=> 2 H+ + NADH + Indoleacetate  (cytosol)
   Genes: NZ_CP028918_1_2025746_2024340 or NZ_CP028918_1_2453757_2452324 or NZ_CP028918_1_3376323_3377738 or NZ_CP028918_1_498095_499534 or NZ_CP028918_1_542245_540866 or NZ_CP028918_1_722600_724018
   KEGG R02678; MetaNetX MNXR95744

11. 2-Propyn-1-al:NAD+ oxidoreductase, EC 1.2.1.3, 1.1.1.70
   H2O + NAD + 2-Propyn-1-al <=> 2 H+ + NADH + Propynoate  (cytosol)
   Genes: NZ_CP028918_1_2025746_2024340 or NZ_CP028918_1_2453757_2452324 or NZ_CP028918_1_3376323_3377738 or NZ_CP028918_1_498095_499534 or NZ_CP028918_1_542245_540866 or NZ_CP028918_1_722600_724018
   KEGG R02940; MetaNetX MNXR107839

12. D-Glucuronolactone:NAD+ oxidoreductase, EC 1.2.1.3, 1.1.1.70
   2 H2O + NAD + Glucurone => 3 H+ + NADH + D-Glucarate  (cytosol)
   Genes: NZ_CP028918_1_2025746_2024340 or NZ_CP028918_1_2453757_2452324 or NZ_CP028918_1_3376323_3377738 or NZ_CP028918_1_498095_499534 or NZ_CP028918_1_542245_540866 or NZ_CP028918_1_722600_724018
   KEGG R02957; MetaNetX MNXR95753

13. 4-Trimethylammoniobutanal:NAD+ 1-oxidoreductase, EC 1.2.1.47
   H2O + NAD + 4-Trimethylammoniobutanal <=> 2 H+ + NADH + gamma-butyrobetaine  (cytosol)
   Genes: NZ_CP028918_1_1433931_1432528 or NZ_CP028918_1_2025746_2024340 or NZ_CP028918_1_2453730_2452324 or NZ_CP028918_1_3376323_3377738 or NZ_CP028918_1_498095_499534 or NZ_CP028918_1_542245_540866 or NZ_CP028918_1_722600_724018
   KEGG R03283; MetaNetX MNXR108074

14. 3,4-Dihydroxyphenylacetaldehyde:NAD+ oxidoreductase, EC 1.2.1.3, 1.1.1.70
   H2O + NAD + Protocatechuatealdehyde <=> 2 H+ + NADH + Homoprotocatechuate  (cytosol)
   Genes: NZ_CP028918_1_1433937_1432510 or NZ_CP028918_1_2025746_2024340 or NZ_CP028918_1_2453757_2452324 or NZ_CP028918_1_3376323_3377738 or NZ_CP028918_1_498080_499537 or NZ_CP028918_1_542245_540866 or NZ_CP028918_1_722600_724018
   KEGG R03300; MetaNetX MNXR94831

15. (S)-Methylmalonate semialdehyde:NAD+ oxidoreductase, EC 1.2.1.3, 1.1.1.70
   H2O + NAD + 3-Oxo-2-methylpropanoate <=> 2 H+ + NADH + Methylmalonate  (cytosol)
   Genes: NZ_CP028918_1_2025746_2024340 or NZ_CP028918_1_2453757_2452324 or NZ_CP028918_1_3376323_3377738 or NZ_CP028918_1_498095_499534 or NZ_CP028918_1_542245_540866 or NZ_CP028918_1_722600_724018

16. Imidazole acetaldehyde:NAD+ oxidoreductase, EC 1.2.1.3, 1.1.1.70
   H2O + NAD + Imidazole acetaldehyde <=> 2 H+ + NADH + 4-Imidazoleacetate  (cytosol)
   Genes: NZ_CP028918_1_2025746_2024340 or NZ_CP028918_1_2453757_2452324 or NZ_CP028918_1_3376323_3377738 or NZ_CP028918_1_498095_499534 or NZ_CP028918_1_542245_540866 or NZ_CP028918_1_722600_724018
   KEGG R04065; MetaNetX MNXR95745

17. 3alpha,7alpha-Dihydroxy-5beta-cholestan-26-al:NAD+ oxidoreductase, EC 1.2.1.3, 1.1.1.70
   H2O + NAD + 3alpha,7alpha-Dihydroxy-5beta-cholestan-26-al <=> 2 H+ + NADH + 3alpha,7alpha-Dihydroxy-5beta-cholestanate  (cytosol)
   Genes: NZ_CP028918_1_2025746_2024340 or NZ_CP028918_1_2453757_2452324 or NZ_CP028918_1_3376323_3377738 or NZ_CP028918_1_498095_499534 or NZ_CP028918_1_542245_540866 or NZ_CP028918_1_722600_724018
   KEGG R04506; MetaNetX MNXR108934

18. 3,4-Dihydroxymandelaldehyde:NAD+ oxidoreductase, EC 1.2.1.3, 1.1.1.70
   H2O + NAD + 3,4-Dihydroxymandelaldehyde <=> 2 H+ + NADH + Dihydroxymandelic acid  (cytosol)
   Genes: NZ_CP028918_1_1433937_1432510 or NZ_CP028918_1_2025746_2024340 or NZ_CP028918_1_2453757_2452324 or NZ_CP028918_1_3376323_3377738 or NZ_CP028918_1_498095_499534 or NZ_CP028918_1_542245_540866 or NZ_CP028918_1_722576_724012
   KEGG R04882; MetaNetX MNXR109188

19. 3-Methoxy-4-hydroxyphenylglycolaldehyde:NAD+ oxidoreductase, EC 1.2.1.3, 1.1.1.70
   H2O + NAD + 3-Methoxy-4-hydroxyphenylglycolaldehyde <=> 2 H+ + NADH + Vanillylmandelic acid  (cytosol)
   Genes: NZ_CP028918_1_1433937_1432510 or NZ_CP028918_1_2025746_2024340 or NZ_CP028918_1_2453757_2452324 or NZ_CP028918_1_3376323_3377738 or NZ_CP028918_1_498095_499534 or NZ_CP028918_1_542245_540866 or NZ_CP028918_1_722576_724012
   KEGG R04891; MetaNetX MNXR109196

20. 5-Hydroxyindoleacetaldehyde:NAD+ oxidoreductase, EC 1.2.1.3, 1.1.1.70
   H2O + NAD + 5-Hydroxyindoleacetaldehyde <=> 2 H+ + NADH + 5-Hydroxyindoleacetate  (cytosol)
   Genes: NZ_CP028918_1_2025746_2024340 or NZ_CP028918_1_2453757_2452324 or NZ_CP028918_1_3376323_3377738 or NZ_CP028918_1_498095_499534 or NZ_CP028918_1_542245_540866 or NZ_CP028918_1_722600_724018
   KEGG R04903; MetaNetX MNXR109205

21. N4-Acetylaminobutanal:NAD+ oxidoreductase, EC 1.2.1.3, 1.1.1.70
   H2O + NAD + N4-Acetylaminobutanal <=> 2 H+ + NADH + 4-Acetamidobutanoate  (cytosol)
   Genes: NZ_CP028918_1_2025746_2024340 or NZ_CP028918_1_2453757_2452324 or NZ_CP028918_1_3376323_3377738 or NZ_CP028918_1_498095_499534 or NZ_CP028918_1_542245_540866 or NZ_CP028918_1_722600_724018
   KEGG R05050; MetaNetX MNXR101805

22. Chloroacetaldehyde:NAD+ oxidoreductase, EC 1.2.1.3, 1.1.1.70
   H2O + NAD + 2-Chloroethanal <=> 2 H+ + NADH + Chloroacetic acid  (cytosol)
   Genes: NZ_CP028918_1_2025746_2024340 or NZ_CP028918_1_2453757_2452324 or NZ_CP028918_1_3376323_3377738 or NZ_CP028918_1_498095_499534 or NZ_CP028918_1_542245_540866 or NZ_CP028918_1_722600_724018
   KEGG R05286; MetaNetX MNXR109457

23. Aldehyde:NAD+ oxidoreductase, EC 1.2.1.3, 1.1.1.70
   H2O + NAD + Perillaldehyde <=> 2 H+ + NADH + Perillic acid  (cytosol)
   Genes: NZ_CP028918_1_2025746_2024340 or NZ_CP028918_1_2453757_2452324 or NZ_CP028918_1_3376323_3377738 or NZ_CP028918_1_498095_499534 or NZ_CP028918_1_542245_540866 or NZ_CP028918_1_722600_724018
   KEGG R06366; MetaNetX MNXR110183

24. 1-octanal dehydrogenase (NAD+), EC 1.2.1.3, 1.1.1.70
   H2O + NAD + octanal <=> 2 H+ + NADH + octanoate  (cytosol)
   Genes: NZ_CP028918_1_2025746_2024340 or NZ_CP028918_1_2453757_2452324 or NZ_CP028918_1_3376323_3377738 or NZ_CP028918_1_498095_499534 or NZ_CP028918_1_542245_540866 or NZ_CP028918_1_722600_724018
   MetaNetX MNXR95760

25. fatty aldehyde dehydrogenase, EC 1.2.1.3, 1.1.1.70
   H2O + NAD + 1-Octanal <=> 2 H+ + NADH + octanoate  (cytosol)
   Genes: NZ_CP028918_1_2025746_2024340 or NZ_CP028918_1_2453757_2452324 or NZ_CP028918_1_3376323_3377738 or NZ_CP028918_1_498095_499534 or NZ_CP028918_1_542245_540866 or NZ_CP028918_1_722600_724018

26. 3-Butyn-1-al:NAD+ oxidoreductase, EC 1.2.1.3, 1.1.1.70
   H2O + NAD + 3-Butyn-1-al <=> 2 H+ + NADH + 3-Butynoate  (cytosol)
   Genes: NZ_CP028918_1_2025746_2024340 or NZ_CP028918_1_2453757_2452324 or NZ_CP028918_1_3376323_3377738 or NZ_CP028918_1_498095_499534 or NZ_CP028918_1_542245_540866 or NZ_CP028918_1_722600_724018

Genes: NZ_CP028918_1_2774132_2775970, NZ_CP028918_1_3220655_3218724, NZ_CP028918_1_1433937_1432510, NZ_CP028918_1_2025746_2024340, NZ_CP028918_1_2453736_2452306, NZ_CP028918_1_3376323_3377738, NZ_CP028918_1_498098_499525, NZ_CP028918_1_542245_540866, NZ_CP028918_1_722600_724018, NZ_CP028918_1_2453757_2452324, NZ_CP028918_1_498095_499534, NZ_CP028918_1_722576_724012, NZ_CP028918_1_1433931_1432528, NZ_CP028918_1_2453730_2452324, NZ_CP028918_1_498080_499537